Anaplerotic Reactions in Alicyclobacillus kakegawensis NBRC 103104
Subsystem of EMBL GEMs Alicyclobacillus kakegawensis NBRC 103104, a genome-scale metabolic model of Alicyclobacillus kakegawensis NBRC 103104. It holds 5 reactions and 7 genes.
The model file names no subsystems; reactions are grouped by the subsystem or pathway that their identifiers have in BiGG, VMH, KEGG or MetaCyc, so a group may be only a fragment of its pathway.

reaction | equation | compartment | EC | gene rule | PMID
Malate synthase | Acetyl-CoA + Glyoxylate + H2O -> CoA + H+ + L-Malate | cytosol | 2.3.3.9 | WP_067934642.1 | -
Malic enzyme (NADP) | L-Malate + NADP+ -> CO2 + NADPH + Pyruvate | cytosol | 1.1.1.40 | WP_067933526.1 or WP_067934289.1 | -
Inorganic diphosphatase | H2O + Diphosphate -> H+ + 2 Phosphate | cytosol | 3.6.1.1 | WP_067932174.1 or WP_067933092.1 or WP_083521198.1 | -
Inorganic triphosphatase | H2O + Inorganic triphosphate -> H+ + Phosphate + Diphosphate | cytosol | 3.6.1.25 | WP_067932174.1 or WP_083521198.1 | -
Phosphoenolpyruvate carboxylase | CO2 + H2O + Phosphoenolpyruvate -> H+ + Oxaloacetate + Phosphate | cytosol | 4.1.1.31 | WP_067935031.1 | -